Terpenoid biosynthesis in Thyridium curvatum

Class: Secondary metabolite biosynthesis. Proteins placed by automatic annotation (unreviewed entries).

Member: 4-hydroxybenzoate polyprenyltransferase (EC 2.5.1.39). Genes: E0L32_010477 (A0A507AUA4)
  an all-trans-polyprenyl diphosphate + 4-hydroxybenzoate = a 4-hydroxy-3-(all-trans-polyprenyl)benzoate + diphosphate [RHEA:44504]
